A KEGG organism pathway
Organism: Eurytemora carolleeae (Eukaryotes > Animals > other Arthropods > Crustaceans)
Genes are placed on KEGG's reference pathway by orthology. The organism may not use every step.

Genes:
- 111702151: ubiquitin [K04551]
- 111705924: polyubiquitin isoform X1 [K08770]
- RpL40 (111699875): ubiquitin-60S ribosomal protein L40 [K02927]
- 111696474: ubiquitin-40S ribosomal protein S27a [K02977]
- 111716151: ubiquitin-40S ribosomal protein S27a [K02977]
- Uba1 (111711045): ubiquitin-like modifier-activating enzyme 1 [K03178; EC 6.2.1.45]
- Aos1 (111695042): SUMO-activating enzyme subunit 1 [K10684; EC 6.2.1.45]
- Uba2 (111700222): SUMO-activating enzyme subunit 2 [K10685; EC 6.2.1.45]
- Uba3 (111711538): NEDD8-activating enzyme E1 catalytic subunit [K10686; EC 6.2.1.64]
- 111710757: ubiquitin-like modifier-activating enzyme 6 [K10699; EC 6.2.1.45]
- 111701488: ubiquitin-conjugating enzyme E2 A [K10573; EC 2.3.2.23]
- Ubc6 (111716377): ubiquitin-conjugating enzyme E2-17 kDa [K10573; EC 2.3.2.23]
- vih (111701442): ubiquitin-conjugating enzyme E2 C isoform X1 [K06688; EC 2.3.2.23]
- 111702616: ubiquitin-conjugating enzyme E2-17 kDa isoform X1 [K06689; EC 2.3.2.23]
- 111703273: ubiquitin-conjugating enzyme E2-17 kDa [K06689; EC 2.3.2.23]
- 111717855: ubiquitin-conjugating enzyme E2-17 kDa [K06689; EC 2.3.2.23]
- 111718286: ubiquitin-conjugating enzyme E2-17 kDa [K06689; EC 2.3.2.23]
- Ubc2 (111694759): ubiquitin-conjugating enzyme E2-24 kDa [K20217; EC 2.3.2.23]
- 111713818: ubiquitin-conjugating enzyme E2-24 kDa [K20217; EC 2.3.2.23]
- 111706556: NEDD8-conjugating enzyme UBE2F [K10687; EC 2.3.2.34]
- Ubc7 (111701000): ubiquitin-conjugating enzyme E2 G2 [K04555; EC 2.3.2.23]
- UbcE2H (111718204): ubiquitin-conjugating enzyme E2 H [K10576; EC 2.3.2.23]
- 111698562: SUMO-conjugating enzyme UBC9-A [K10577]
- 111706872: SUMO-conjugating enzyme UBC9-A-like [K10577]
- 111717591: ubiquitin-conjugating enzyme E2 J2 [K04554; EC 2.3.2.23]
- Ubc4 (111717004): ubiquitin-conjugating enzyme E2 K [K04649; EC 2.3.2.23]
- 111717937: ubiquitin-conjugating enzyme E2 L3 isoform X1 [K04552; EC 2.3.2.23]
- UbcE2M (111718453): NEDD8-conjugating enzyme Ubc12 [K10579; EC 2.3.2.34]
- 111707438: ubiquitin-conjugating enzyme E2 N [K10580; EC 2.3.2.23]
- 111702805: (E3-independent) E2 ubiquitin-conjugating enzyme UBE2O [K10581; EC 2.3.2.24]
- 111717828: ubiquitin-conjugating enzyme E2 Q2 [K10582; EC 2.3.2.23]
- 111696918: ubiquitin-conjugating enzyme E2 R2 [K02207; EC 2.3.2.23]
- 111696884: ubiquitin-conjugating enzyme E2 S [K10583; EC 2.3.2.23]
- 111699876: ubiquitin-conjugating enzyme E2 W [K10688; EC 2.3.2.23, 2.3.2.25]
- 111702845: ubiquitin-protein ligase E3B isoform X1 [K10588; EC 2.3.2.26]
- 111698209: ubiquitin-protein ligase E3C [K10589; EC 2.3.2.26]
- 111711158: E3 ubiquitin-protein ligase SMURF2 [K04678; EC 2.3.2.26]
- Su(dx) (111707930): E3 ubiquitin-protein ligase Su(dx) [K05633; EC 2.3.2.26]
- ctrip (111710567): E3 ubiquitin-protein ligase TRIP12 [K10590; EC 2.3.2.26]
- 111714861: E3 ubiquitin-protein ligase TRIP12 [K10590; EC 2.3.2.26]
- 111710788: E3 ubiquitin-protein ligase Nedd-4 [K10591; EC 2.3.2.26]
- HUWE1 (111712579): E3 ubiquitin-protein ligase HUWE1 [K10592; EC 2.3.2.26]
- hyd (111715238): E3 ubiquitin-protein ligase UBR5 [K10593; EC 2.3.2.26]
- HERC2 (111712280): E3 ubiquitin-protein ligase HERC2 [K10595; EC 2.3.2.26]
- Herc4 (111705342): probable E3 ubiquitin-protein ligase HERC4 [K10615; EC 2.3.2.26]
- Ube4A (111697430): ubiquitin conjugation factor E4 A [K10596; EC 2.3.2.27]
- Ube4B (111706554): ubiquitin conjugation factor E4 B [K10597; EC 2.3.2.27]
- STUB1 (111705239): LOW QUALITY PROTEIN: E3 ubiquitin-protein ligase CHIP-like [K09561; EC 2.3.2.27]
- 111696151: peptidyl-prolyl cis-trans isomerase-like 2 [K10598; EC 5.2.1.8]
- Prp19 (111696598): pre-mRNA-processing factor 19-like [K10599; EC 2.3.2.27]
- 111713116: RING finger protein 37 isoform X1 [K10600; EC 2.3.2.27]
- Cbl (111715513): E3 ubiquitin-protein ligase CBL-B-B [K04707; EC 2.3.2.27]
- park (111707271): E3 ubiquitin-protein ligase parkin [K04556; EC 2.3.2.31]
- 111696424: E3 ubiquitin-protein ligase DIS1 [K04506; EC 2.3.2.27]
- 111697659: uncharacterized protein LOC111697659 [K04506; EC 2.3.2.27]
- 111698661: E3 ubiquitin-protein ligase Siah1 [K04506; EC 2.3.2.27]
- 111708981: E3 ubiquitin-protein ligase SINAT2 [K04506; EC 2.3.2.27]
- 111710435: E3 ubiquitin-protein ligase DIS1 isoform X1 [K04506; EC 2.3.2.27]
- 111714454: E3 ubiquitin-protein ligase SINAT5 isoform X1 [K04506; EC 2.3.2.27]
- 111715803: E3 ubiquitin-protein ligase Siah1 [K04506; EC 2.3.2.27]
- 111716679: E3 ubiquitin-protein ligase SIAH1B [K04506; EC 2.3.2.27]
- 111718434: E3 ubiquitin-protein ligase SIAH1 isoform X1 [K04506; EC 2.3.2.27]
- Traf6 (111700075): TNF receptor-associated factor 6 [K03175; EC 2.3.2.27]
- 111709633: mitogen-activated protein kinase kinase kinase 1 [K04416; EC 2.7.11.25]
- 111717790: E3 ubiquitin-protein ligase RFWD2 isoform X1 [K10143; EC 2.3.2.27]
- 111703892: RING finger and CHY zinc finger domain-containing protein 1 [K10144; EC 2.3.2.27]
- 111716157: RING finger and CHY zinc finger domain-containing protein 1 isoform X1 [K10144; EC 2.3.2.27]
- 111702197: uncharacterized protein LOC111702197 isoform X1 [K16060]
- 111699210: uncharacterized protein LOC111699210 isoform X1 [K04725; EC 2.3.2.27]
- 111716771: baculoviral IAP repeat-containing protein 3 [K16061]
- 111717285: putative inhibitor of apoptosis [K16061]
- 111705115: E3 SUMO-protein ligase PIAS3 [K04706; EC 2.3.2.-]
- 111713124: E3 SUMO-protein ligase PIAS2 [K16063; EC 2.3.2.-]
- sip3 (111702684): E3 ubiquitin-protein ligase synoviolin B isoform X1 [K10601; EC 2.3.2.27]
- 111695206: breast cancer type 1 susceptibility protein homolog isoform X1 [K10605; EC 2.3.2.27]
- 111715529: E3 ubiquitin-protein ligase FANCL [K10606; EC 2.3.2.27]
- 111712049: E3 ubiquitin-protein ligase TRIM37 [K10608; EC 2.3.2.27]
- Roc1a (111714026): RING-box protein 1A [K03868; EC 2.3.2.32]
- 111702527: S-phase kinase-associated protein 1 [K03094]
- 111694954: F-box/WD repeat-containing protein 11 [K03362]
- 111700382: F-box/WD repeat-containing protein lin-23 [K03362]
- 111701805: F-box/WD repeat-containing protein 1A [K03362]
- 111703554: beta-TrCP [K03362]
- slmb (111706700): F-box/WD repeat-containing protein 11 [K03362]
- 111715108: F-box/WD repeat-containing protein 1A isoform X1 [K03362]
- 111716907: F-box/WD repeat-containing protein 11 [K03362]
- 111697035: S-phase kinase-associated protein 2 [K03875]
- 111699764: F-box/LRR-repeat protein 7 isoform X1 [K03875]
- 111695892: F-box/WD repeat-containing protein 7 [K10260]
- 111707975: LOW QUALITY PROTEIN: F-box/WD repeat-containing protein 7-like [K10260]
- 111707358: F-box only protein 44 [K10099]
- 111705779: F-box only protein 4 [K10291]
- Cul2 (111695288): LOW QUALITY PROTEIN: cullin-2-like [K03870]
- 111703240: elongin-C [K03872]
- 111713264: elongin-C [K03872]
- EloB (111708886): elongin-B [K03873]
- Cul3 (111715085): cullin-3-B-like [K03869]
- RhoBTB (111699048): rho-related BTB domain-containing protein 2 [K07868]
- Cul4 (111709277): cullin-4B [K10609]
- pic (111699730): DNA damage-binding protein 1 [K10610]
- 111709825: DNA damage-binding protein 2 [K10140]
- 111701570: DNA excision repair protein ERCC-8 [K10570]
- abo (111696194): DET1 homolog [K10571]
- 111707562: RING-box protein 2 [K10611]
- Cul5 (111711225): cullin-5 [K10612]
- lmgA (111712532): anaphase-promoting complex subunit 11-like [K03358]
- morula (111707980): anaphase-promoting complex subunit 2 [K03349]
- 111698993: cell division cycle protein 20 homolog [K03363]
- fzy (111709654): cell division cycle protein 20 homolog isoform X1 [K03363]
- fzr (111698961): fizzy-related protein homolog [K03364]
- shtd (111695145): anaphase-promoting complex subunit 1 [K03348]
- Cdc27 (111701197): cell division cycle protein 27 homolog isoform X1 [K03350]
- APC4 (111708592): anaphase-promoting complex subunit 4 isoform X1 [K03351]
- ida (111710434): anaphase-promoting complex subunit 5 isoform X1 [K03352]
- Cdc16 (111715829): cell division cycle protein 16 homolog isoform X1 [K03353]
- APC7 (111697351): anaphase-promoting complex subunit 7-like [K03354]
- 111699067: cell division cycle protein 23 homolog [K03355]
- APC10 (111694800): anaphase-promoting complex subunit 10 [K03357]

Name of this pathway: Ubiquitin mediated proteolysis - Eurytemora carolleeae
KEGG pathway eaf04120
Class: Genetic Information Processing > Folding, sorting and degradation

Protein ubiquitination plays an important role in eukaryotic cellular processes. It mainly functions as a signal for 26S proteasome dependent protein degradation. The addition of ubiquitin to proteins being degraded is performed by a reaction cascade consisting of three enzymes, named E1 (ubiquitin activating enzyme), E2 (ubiquitin conjugating enzyme), and E3 (ubiquitin ligase). Each E3 has specificity to its substrate, or proteins to be targeted by ubiquitination. Many E3s are discovered in eukaryotes and they are classified into four types: HECT type, U-box type, single RING-finger type, and multi-subunit RING-finger type. Multi-subunit RING-finger E3s are exemplified by cullin-Rbx E3s and APC/C. They consist of a RING-finger-containing subunit (RBX1 or RBX2) that functions to bind E2s, a scaffold-like cullin molecule, adaptor proteins, and a target recognizing subunit that binds substrates.
